EMBL GEMs Yangia pacifica DSM 26894: Histidine metabolism
Organism: Yangia pacifica DSM 26894
16 reactions and 19 genes.
The model file names no subsystems; reactions are grouped by the subsystem or pathway that their identifiers have in BiGG, VMH, KEGG or MetaCyc, so a group may be only a fragment of its pathway.

1. Allantoate amidinohydrolase  reversible (ALLTAHr), EC 3.5.3.4
   Allantoate + H2O ⇌ (-)-Ureidoglycolate + Urea  (cytosol)
   Genes: WP_092429076.1

2. Phosphoribosylpyrophosphate synthetase (PRPPS), EC 2.7.6.1
   ATP + Alpha-D-Ribose 5-phosphate ⇌ AMP + H+ + 5-Phospho-alpha-D-ribose 1-diphosphate  (cytosol)
   Genes: WP_092427935.1

3. ATP phosphoribosyltransferase (ATPPRT), EC 2.4.2.17
   ATP + 5-Phospho-alpha-D-ribose 1-diphosphate → Diphosphate + 1-(5-Phosphoribosyl)-ATP  (cytosol)
   Genes: WP_092419405.1

4. Phosphoribosyl-ATP pyrophosphatase (PRATPP), EC 3.6.1.31
   H2O + 1-(5-Phosphoribosyl)-ATP → H+ + Diphosphate + 1-(5-Phosphoribosyl)-AMP  (cytosol)
   Genes: WP_092420786.1 or WP_092424073.1

5. Phosphoribosyl-AMP cyclohydrolase (PRAMPC), EC 3.5.4.19
   H2O + 1-(5-Phosphoribosyl)-AMP → 1-(5-Phosphoribosyl)-5-[(5-phosphoribosylamino)methylideneamino]imidazole-4-carboxamide  (cytosol)
   Genes: WP_092420786.1 or WP_092424073.1

6. 1-(5-phosphoribosyl)-5-[(5-phosphoribosylamino)methylideneamino)imidazole-4-carboxamide isomerase (PRMICI), EC 5.3.1.16
   1-(5-Phosphoribosyl)-5-[(5-phosphoribosylamino)methylideneamino]imidazole-4-carboxamide ⇌ 5-[(5-phospho-1-deoxyribulos-1-ylamino)methylideneamino]-1-(5-phosphoribosyl)imidazole-4-carboxamide  (cytosol)
   Genes: WP_092423846.1

7. Imidazole-glycerol-3-phosphate synthase (IG3PS), EC 4.1.3.-
   L-Glutamine + 5-[(5-phospho-1-deoxyribulos-1-ylamino)methylideneamino]-1-(5-phosphoribosyl)imidazole-4-carboxamide → 5-Amino-1-(5-Phospho-D-ribosyl)imidazole-4-carboxamide + D-erythro-1-(Imidazol-4-yl)glycerol 3-phosphate + L-Glutamate + H+  (cytosol)
   Genes: WP_092423828.1 or (WP_092423828.1 and WP_092423848.1)

8. Imidazoleglycerol-phosphate dehydratase (IGPDH), EC 4.2.1.19
   D-erythro-1-(Imidazol-4-yl)glycerol 3-phosphate → H2O + 3-(Imidazol-4-yl)-2-oxopropyl phosphate  (cytosol)
   Genes: WP_092423850.1

9. Histidinol-phosphate transaminase (HSTPT), EC 2.6.1.9
   L-Glutamate + 3-(Imidazol-4-yl)-2-oxopropyl phosphate → 2-Oxoglutarate + L-Histidinol phosphate  (cytosol)
   Genes: WP_092426745.1 or WP_092429363.1

10. Histidinol-phosphatase (HISTP), EC 3.1.3.15
   H2O + L-Histidinol phosphate → L-Histidinol + Phosphate  (cytosol)
   Genes: WP_092423049.1

11. Histidinol dehydrogenase (HISTD), EC 1.1.1.23
   H2O + L-Histidinol + 2 Nicotinamide adenine dinucleotide → 3 H+ + L-Histidine + 2 Nicotinamide adenine dinucleotide - reduced  (cytosol)
   Genes: WP_092425385.1 or WP_092429646.1

12. Histidase r (HISDr), EC 4.3.1.3
   L-Histidine → Ammonium + Urocanate  (cytosol)
   Genes: WP_092422661.1

13. Urocanase (URCN), EC 4.2.1.49
   H2O + Urocanate → 4-Imidazolone-5-propanoate  (cytosol)
   Genes: WP_092422654.1

14. Imidazolonepropionase (IZPN), EC 3.5.2.7
   H2O + 4-Imidazolone-5-propanoate → H+ + N-Formimidoyl-L-glutamate  (cytosol)
   Genes: WP_092422664.1

15. FORGLUIH, EC 3.5.3.13
   2 H+ + H2O + N-Formimidoyl-L-glutamate → Ammonia + N-Formyl-L-glutamate  (cytosol)
   Genes: WP_092428505.1

16. N-Formyl-L-glutamate amidohydrolase (NFORGLUAH), EC 3.5.1.68
   H2O + N-Formyl-L-glutamate → Formate + L-Glutamate + 2 H+  (cytosol)
   Genes: WP_092422658.1